L-arginine biosynthesis in Solitalea koreensis

Class: Amino-acid biosynthesis. Proteins placed by automatic annotation (unreviewed entries).

Sub-pathway: N(2)-acetyl-L-ornithine from L-glutamate
Step 2 of 4: acetylglutamate kinase (EC 2.7.2.8). Genes: argB (SAMN06265350_103318, A0A521C9R5)
  N-acetyl-L-glutamate + ATP = N-acetyl-L-glutamyl 5-phosphate + ADP [RHEA:14629]
Step 3 of 4: N-acetyl-gamma-glutamyl-phosphate reductase (EC 1.2.1.38). Genes: argC (SAMN06265350_103321, A0A521CBC5)
  N-acetyl-L-glutamate 5-semialdehyde + phosphate + NADP(+) = N-acetyl-L-glutamyl 5-phosphate + NADPH + H(+) [RHEA:21588]

Sub-pathway: carbamoyl phosphate from bicarbonate
Step 1 of 1: carbamoyl-phosphate synthase (glutamine-hydrolyzing) (EC 6.3.5.5). Genes: carA (SAMN06265350_10733, A0A521DIR0)
  hydrogencarbonate + L-glutamine + 2 ATP + H2O = carbamoyl phosphate + L-glutamate + 2 ADP + phosphate + 2 H(+) [RHEA:18633]
  L-glutamine + H2O = L-glutamate + NH4(+) [RHEA:15889]

Sub-pathway: L-arginine from L-ornithine and carbamoyl phosphate
Step 3 of 3: argininosuccinate lyase (EC 4.3.2.1). Genes: SAMN06265350_103314 (A0A521C9K2)
  2-(N(omega)-L-arginino)succinate = fumarate + L-arginine [RHEA:24020]

Not placed at a step:
Member: N-succinylornithine carbamoyltransferase (EC 2.1.3.11). Genes: argF' (SAMN06265350_103319, A0A521C9E5)
  N(2)-succinyl-L-ornithine + carbamoyl phosphate = N(2)-succinyl-L-citrulline + phosphate + H(+) [RHEA:25884]
Other members. Genes: SAMN06265350_103322 (A0A521C9R9)
